One subsystem of AGORA2 Klebsiella oxytoca ERR2221400, a genome-scale metabolic model of Klebsiella oxytoca ERR2221400, version 2.01: 15 reactions and 18 genes.
Reactions are grouped by the subsystem they have in other AGORA2 strains.

- 5-amino-1-(5-phospho-D-ribosyl)imidazole-4-carboxylate + proton → 5-amino-1-(5-phospho-D-ribosyl)imidazole + Carbon dioxide in the cytoplasm. 5aizc decarboxylase (EC 4.1.1.21), encoded by (ERR2221400.contigs.RAST.CDS.3436 and ERR2221400.contigs.RAST.CDS.3437) or ERR2221400.contigs.RAST.CDS.3437 or ERR2221400.contigs.RAST.CDS.3436.
- Adenosine + Water + proton → Inosine + Ammonium in the cytoplasm. Adenosine Deaminase (EC 3.5.4.4), encoded by ERR2221400.contigs.RAST.CDS.4719.
- Inosine + hydrogenphosphate ⇌ Hypoxanthine + alpha-D-Ribose 1-phosphate in the cytoplasm. Purine-Nucleoside Phosphorylase (Inosine) (EC 2.4.2.1, 2.4.2.15), encoded by ERR2221400.contigs.RAST.CDS.3717 or ERR2221400.contigs.RAST.CDS.1261 or ERR2221400.contigs.RAST.CDS.1119 or ERR2221400.contigs.RAST.CDS.2995.
- Deoxyinosine + hydrogenphosphate ⇌ 2-Deoxy-D-ribose 1-phosphate + Hypoxanthine in the cytoplasm. Purine-Nucleoside Phosphorylase (Deoxyinosine) (EC 2.4.2.1, 2.4.2.4), encoded by ERR2221400.contigs.RAST.CDS.3717 or ERR2221400.contigs.RAST.CDS.1261 or ERR2221400.contigs.RAST.CDS.1119 or ERR2221400.contigs.RAST.CDS.2995.
- 2-deoxyadenosine + hydrogenphosphate ⇌ 2-Deoxy-D-ribose 1-phosphate + Adenine in the cytoplasm. Purine-Nucleoside Phosphorylase (Deoxyadenosine) (EC 2.4.2.1), encoded by ERR2221400.contigs.RAST.CDS.3717 or ERR2221400.contigs.RAST.CDS.1119 or ERR2221400.contigs.RAST.CDS.1261 or ERR2221400.contigs.RAST.CDS.2995.
- Deoxyguanosine + hydrogenphosphate ⇌ 2-Deoxy-D-ribose 1-phosphate + Guanine in the cytoplasm. Purine-Nucleoside Phosphorylase (Deoxyguanosine) (EC 2.4.2.1, 2.4.2.4), encoded by ERR2221400.contigs.RAST.CDS.3717 or ERR2221400.contigs.RAST.CDS.1119 or ERR2221400.contigs.RAST.CDS.1261 or ERR2221400.contigs.RAST.CDS.2995.
- Guanine + Water + proton → Ammonium + Xanthine in the cytoplasm. Guanine Deaminase (EC 3.5.4.3), encoded by ERR2221400.contigs.RAST.CDS.3222.
- Diphosphate + Xanthosine 5-phosphate ⇌ 5-Phospho-alpha-D-ribose 1-diphosphate + Xanthine in the cytoplasm. Xanthine phosphoribosyltransferase, reversible (EC 2.4.2.22, 2.4.2.8), encoded by ERR2221400.contigs.RAST.CDS.2117 or ERR2221400.contigs.RAST.CDS.361.
- Water + Nicotinamide adenine dinucleotide + Xanthine → proton + Nicotinamide adenine dinucleotide - reduced + Urate in the cytoplasm. Xanthine:NAD+ Oxidoreductase (EC 1.17.1.4), encoded by ERR2221400.contigs.RAST.CDS.4984 and ERR2221400.contigs.RAST.CDS.4983 and unknown gene.
- Guanosine + hydrogenphosphate ⇌ Guanine + alpha-D-Ribose 1-phosphate in the cytoplasm. Purine-Nucleoside Phosphorylase (Guanosine) (EC 2.4.2.1, 2.4.2.15), encoded by ERR2221400.contigs.RAST.CDS.3717 or ERR2221400.contigs.RAST.CDS.1261 or ERR2221400.contigs.RAST.CDS.1119 or ERR2221400.contigs.RAST.CDS.2995.
- Adenosine + Water → Adenine + D-ribose in the cytoplasm. adenosine hydrolase (EC 3.2.2.8), encoded by ERR2221400.contigs.RAST.CDS.2654 or ERR2221400.contigs.RAST.CDS.131.
- Allantoin + Water → allantoate + proton in the cytoplasm. allantoinase (EC 3.5.2.5), encoded by ERR2221400.contigs.RAST.CDS.3447.
- Water + IMP → Inosine + hydrogenphosphate in the cytoplasm. 5-Nucleotidase (IMP) (EC 3.1.3.5, 3.1.3.99), encoded by ERR2221400.contigs.RAST.CDS.3473 or ERR2221400.contigs.RAST.CDS.1648.
- Nicotinamide adenine dinucleotide + (-)-Ureidoglycolate → proton + Nicotinamide adenine dinucleotide - reduced + Oxalureate in the cytoplasm. ureidoglycolate dehydrogenase (EC 1.1.1.154), encoded by ERR2221400.contigs.RAST.CDS.3442.
- Nicotinamide adenine dinucleotide phosphate + (-)-Ureidoglycolate ⇌ proton + Nicotinamide adenine dinucleotide phosphate - reduced + Oxalureate in the cytoplasm. (S)-urdglyc[c]:nad[c]P+ oxidoreductase (EC 1.1.1.154), encoded by ERR2221400.contigs.RAST.CDS.3442.

Subsystem: Purine catabolism